MapMan bin: Solute transport > carrier-mediated transport > DMT superfamily > NST-TPT group > nucleotide sugar transporter (UTR7)
Species: Carpinus fangiana
Database: MapMan bin assignment (PLAZA 5.0)
Identifier: 24.2.1.1.8
Parent bin: Solute transport > carrier-mediated transport > DMT superfamily > NST-TPT group

Genes assigned to this bin (1):
- Cfa013294
